EMBL GEMs Actinomadura hibisca NBRC 15177: Citric Acid Cycle
Organism: Actinomadura hibisca NBRC 15177
10 reactions and 17 genes.
The model file names no subsystems; reactions are grouped by the subsystem or pathway that their identifiers have in BiGG, VMH, KEGG or MetaCyc, so a group may be only a fragment of its pathway.

- CoA + S Succinyldihydrolipoamide → Succinyl-CoA + Dihydrolipoamide in the cytosol. Oxoglutarate dehydrogenase (dihydrolipoamide S-succinyltransferase) (EC 2.3.1.61), encoded by WP_067478503.1.
- ATP + CoA + Succinate ⇌ ADP + Phosphate + Succinyl-CoA in the cytosol. Succinyl-CoA synthetase (ADP-forming) (EC 6.2.1.5), encoded by WP_067489362.1 and WP_067489365.1.
- Fumarate + H2O ⇌ L-Malate in the cytosol. Fumarase (EC 4.2.1.2), encoded by WP_067476830.1 or WP_067476839.1.
- L-Malate + NAD+ ⇌ H+ + NADH + Oxaloacetate in the cytosol. Malate dehydrogenase (EC 1.1.1.37), encoded by WP_067489405.1 or WP_083982390.1.
- Acetyl-CoA + H2O + Oxaloacetate → Citrate + CoA + H+ in the cytosol. Citrate synthase (EC 2.3.3.3), encoded by WP_067476566.1 or WP_067479407.1 or WP_067491593.1.
- Citrate ⇌ Isocitrate in the cytosol. Aconitase (EC 4.2.1.3), encoded by WP_067487842.1.
- Isocitrate + NADP+ ⇌ 2-Oxoglutarate + CO2 + NADPH in the cytosol. Isocitrate dehydrogenase (NADP) (EC 1.1.1.42), encoded by WP_067475036.1 or WP_067489401.1.
- 2-Oxoglutarate + H+ → CO2 + Succinic semialdehyde in the cytosol. 2 oxoglutarate decarboxylase (EC 4.1.1.71), encoded by WP_067472093.1 or WP_083983955.1.
- Citrate → Acetate + Oxaloacetate in the cytosol. Citrate lyase (EC 4.1.3.6), encoded by WP_067482088.1.
- FADH2 + Fumarate → FAD + Succinate in the cytosol. Succinate dehydrogenase (EC 1.3.5.1), encoded by WP_067484821.1.

Genes: WP_067487842.1, WP_067478503.1, WP_067482088.1, WP_067476566.1, WP_067479407.1, WP_067491593.1, WP_067476830.1, WP_067476839.1, WP_067475036.1, WP_067489401.1, WP_067489405.1, WP_083982390.1, WP_067472093.1, WP_083983955.1, WP_067484821.1, WP_067489362.1, WP_067489365.1